Membrane Lipid Metabolism in Friedmanniella luteola DSM 21741
Subsystem of EMBL GEMs Friedmanniella luteola DSM 21741, a genome-scale metabolic model of Friedmanniella luteola DSM 21741. It holds 51 reactions and 16 genes.
The model file names no subsystems; reactions are grouped by the subsystem or pathway that their identifiers have in BiGG, VMH, KEGG or MetaCyc, so a group may be only a fragment of its pathway.

- Butanoyl-CoA + FAD ⇌ Crotonoyl-CoA + FADH2 in the cytosol. Acyl-CoA dehydrogenase (butanoyl-CoA) (EC 1.3.99.3), encoded by WP_091414014.1 or WP_091415620.1.
- (S)-3-Hydroxybutanoyl-CoA ⇌ Crotonoyl-CoA + H2O in the cytosol. 3-hydroxyacyl-CoA dehydratase (3-hydroxybutanoyl-CoA) (EC 4.2.1.55), encoded by WP_091410963.1 or WP_091412048.1 or WP_091413059.1 or WP_091415152.1.
- FAD + Hexanoyl-CoA (n-C6:0CoA) ⇌ FADH2 + Trans-Hex-2-enoyl-CoA in the cytosol. Acyl-CoA dehydrogenase (hexanoyl-CoA) (EC 1.3.99.3), encoded by WP_091414014.1 or WP_091415620.1.
- (S)-3-Hydroxyhexanoyl-CoA ⇌ H2O + Trans-Hex-2-enoyl-CoA in the cytosol. 3-hydroxyacyl-CoA dehydratase (3-hydroxyhexanoyl-CoA) (EC 4.2.1.74), encoded by WP_091410963.1 or WP_091412048.1 or WP_091413059.1 or WP_091415152.1.
- FAD + Octanoyl-CoA (n-C8:0CoA) ⇌ FADH2 + Trans-Oct-2-enoyl-CoA in the cytosol. Acyl-CoA dehydrogenase (octanoyl-CoA) (EC 1.3.99.3), encoded by WP_091415620.1.
- (S)-3-Hydroxyoctanoyl-CoA ⇌ H2O + Trans-Oct-2-enoyl-CoA in the cytosol. 3-hydroxyacyl-CoA dehydratase (3-hydroxyoctanoyl-CoA) (EC 4.2.1.74), encoded by WP_091410963.1 or WP_091412048.1 or WP_091413059.1 or WP_091415152.1.
- Dodecanoyl-CoA (n-C12:0CoA) + FAD → Trans-Dodec-2-enoyl-CoA + FADH2 in the cytosol. Acyl-CoA dehydrogenase (dodecanoyl-CoA) (EC 1.3.99.3), encoded by WP_091415620.1.
- (S)-3-Hydroxydodecanoyl-CoA ⇌ Trans-Dodec-2-enoyl-CoA + H2O in the cytosol. 3-hydroxyacyl-CoA dehydratase (3-hydroxydodecanoyl-CoA) (EC 4.2.1.74), encoded by WP_091410963.1 or WP_091412048.1 or WP_091413059.1 or WP_091415152.1.
- FAD + Tetradecanoyl-CoA (n-C14:0CoA) ⇌ FADH2 + Trans-Tetradec-2-enoyl-CoA in the cytosol. Acyl-CoA dehydrogenase (tetradecanoyl-CoA) (EC 1.3.99.3), encoded by WP_091415620.1.
- Tetradecenoyl-CoA (n-C14:1CoA) ⇌ Trans-Tetradec-2-enoyl-CoA in the cytosol. 3-cis-2-trans-enoyl-CoA isomerase (EC 5.3.3.8), encoded by WP_091410963.1 or WP_091413059.1 or WP_091415152.1.
- (S)-3-Hydroxytetradecanoyl-CoA ⇌ H2O + Trans-Tetradec-2-enoyl-CoA in the cytosol. 3-hydroxyacyl-CoA dehydratase (3-hydroxytetradecanoyl-CoA) (EC 4.2.1.74), encoded by WP_091410963.1 or WP_091412048.1 or WP_091413059.1 or WP_091415152.1.
- FAD + Stearoyl-CoA (n-C18:0CoA) ⇌ FADH2 + Trans-Octadec-2-enoyl-CoA in the cytosol. Acyl-CoA dehydrogenase (octadecanoyl-CoA), encoded by WP_091415620.1.
- Octadecenoyl-CoA (n-C18:1CoA) ⇌ Trans-Octadec-2-enoyl-CoA in the cytosol. 3-cis-2-trans-enoyl-CoA isomerase (EC 5.3.3.8), encoded by WP_091410963.1 or WP_091413059.1 or WP_091415152.1.
- (S)-3-Hydroxyoctadecanoyl-CoA ⇌ H2O + Trans-Octadec-2-enoyl-CoA in the cytosol. 3-hydroxyacyl-CoA dehydratase (3-hydroxyoctadecanoyl-CoA) (EC 4.2.1.134), encoded by WP_091410963.1 or WP_091412048.1 or WP_091413059.1 or WP_091415152.1.
- Hexadecenoyl-CoA (n-C16:1CoA) ⇌ Trans-Hexadec-2-enoyl-CoA in the cytosol. 3-cis-2-trans-enoyl-CoA isomerase (EC 5.3.3.8), encoded by WP_091410963.1 or WP_091413059.1 or WP_091415152.1.
- FAD + Palmitoyl-CoA (n-C16:0CoA) ⇌ FADH2 + Trans-Hexadec-2-enoyl-CoA in the cytosol. Acyl-CoA dehydrogenase (hexadecanoyl-CoA) (EC 1.3.99.3), encoded by WP_091415620.1.
- (S)-3-Hydroxyhexadecanoyl-CoA ⇌ H2O + Trans-Hexadec-2-enoyl-CoA in the cytosol. 3-hydroxyacyl-CoA dehydratase (3-hydroxyhexadecanoyl-CoA) (EC 4.2.1.74), encoded by WP_091410963.1 or WP_091412048.1 or WP_091413059.1 or WP_091415152.1.
- 2 Acetyl-CoA ⇌ Acetoacetyl-CoA + CoA in the cytosol. Acetyl-CoA C-acetyltransferase (EC 2.3.1.9), encoded by WP_091413081.1 or WP_091414013.1 or WP_091417042.1.
- Acetoacetyl-CoA + H+ + NADH ⇌ (S)-3-Hydroxybutanoyl-CoA + NAD+ in the cytosol. 3-hydroxyacyl-CoA dehydrogenase (acetoacetyl-CoA) (EC 1.1.1.35), encoded by WP_091410389.1 or WP_091410963.1 or WP_091412048.1 or WP_091413086.1.
- (S)-3-Hydroxybutanoyl-CoA + NAD+ → Acetoacetyl-CoA + H+ + NADH in the cytosol. 3-hydroxyacyl-CoA dehydrogenase (acetoacetyl-CoA) (EC 1.1.1.35), encoded by WP_091409777.1 or WP_091410963.1 or WP_091412048.1.
- Acetoacetyl-CoA + CoA → 2 Acetyl-CoA in the cytosol. 3-ketoacyl-CoA thiolase (EC 2.3.1.9), encoded by WP_091414013.1.
- Acetyl-CoA + Butanoyl-CoA ⇌ 3-Oxohexanoyl-CoA + CoA in the cytosol. Acetyl-CoA C-acyltransferase (butanoyl-CoA) (r) (EC 2.3.1.9), encoded by WP_091414013.1.
- 3-Oxohexanoyl-CoA + H+ + NADH ⇌ (S)-3-Hydroxyhexanoyl-CoA + NAD+ in the cytosol. 3-hydroxyacyl-CoA dehydrogenase (3-oxohexanoyl-CoA) (EC 1.1.1.35), encoded by WP_091410389.1 or WP_091410963.1 or WP_091412048.1 or WP_091413086.1.
- (S)-3-Hydroxyhexanoyl-CoA + NAD+ → 3-Oxohexanoyl-CoA + H+ + NADH in the cytosol. 3-hydroxyacyl-CoA dehydrogenase (3-oxohexanoyl-CoA) (EC 1.1.1.35), encoded by WP_091409777.1 or WP_091410963.1 or WP_091412048.1.
- Acetyl-CoA + Hexanoyl-CoA (n-C6:0CoA) ⇌ 3-Oxooctanoyl-CoA + CoA in the cytosol. Acetyl-CoA C-acyltransferase (hexanoyl-CoA) (r) (EC 2.3.1.9), encoded by WP_091414013.1.
- 3-Oxooctanoyl-CoA + H+ + NADH ⇌ (S)-3-Hydroxyoctanoyl-CoA + NAD+ in the cytosol. 3-hydroxyacyl-CoA dehydrogenase (3-oxooctanoyl-CoA) (EC 1.1.1.35), encoded by WP_091410389.1 or WP_091410963.1 or WP_091412048.1 or WP_091413086.1.
- (S)-3-Hydroxyoctanoyl-CoA + NAD+ → 3-Oxooctanoyl-CoA + H+ + NADH in the cytosol. 3-hydroxyacyl-CoA dehydrogenase (3-oxooctanoyl-CoA) (EC 1.1.1.35), encoded by WP_091409777.1 or WP_091410963.1 or WP_091412048.1.
- Acetyl-CoA + Octanoyl-CoA (n-C8:0CoA) ⇌ 3-Oxodecanoyl-CoA + CoA in the cytosol. Acetyl-CoA C-acyltransferase (octanoyl-CoA) (r) (EC 2.3.1.9), encoded by WP_091414013.1.
- 3-Oxodecanoyl-CoA + H+ + NADH ⇌ (S)-3-Hydroxydecanoyl-CoA + NAD+ in the cytosol. 3-hydroxyacyl-CoA dehydrogenase (3-oxodecanoyl-CoA) (EC 1.1.1.35), encoded by WP_091410389.1 or WP_091410963.1 or WP_091412048.1 or WP_091413086.1.
- (S)-3-Hydroxydecanoyl-CoA ⇌ Trans-Dec-2-enoyl-CoA + H2O in the cytosol. 3-hydroxyacyl-CoA dehydratase (3-hydroxydecanoyl-CoA) (EC 4.2.1.74), encoded by WP_091410963.1 or WP_091412048.1 or WP_091413059.1 or WP_091415152.1.
- Decanoyl-CoA (n-C10:0CoA) + FAD ⇌ Trans-Dec-2-enoyl-CoA + FADH2 in the cytosol. Acyl-CoA dehydrogenase (decanoyl-CoA) (EC 1.3.99.3), encoded by WP_091415620.1.
- (S)-3-Hydroxydecanoyl-CoA + NAD+ → 3-Oxodecanoyl-CoA + H+ + NADH in the cytosol. 3-hydroxyacyl-CoA dehydrogenase (3-oxodecanoyl-CoA) (EC 1.1.1.35), encoded by WP_091409777.1 or WP_091410963.1 or WP_091412048.1.
- Acetyl-CoA + Dodecanoyl-CoA (n-C12:0CoA) ⇌ 3-Oxotetradecanoyl-CoA + CoA in the cytosol. Acetyl-CoA C-acyltransferase (dodecanoyl-CoA) (r) (EC 2.3.1.9), encoded by WP_091414013.1.
- 3-Oxotetradecanoyl-CoA + H+ + NADH ⇌ (S)-3-Hydroxytetradecanoyl-CoA + NAD+ in the cytosol. 3-hydroxyacyl-CoA dehydrogenase (3-oxotetradecanoyl-CoA) (EC 1.1.1.35), encoded by WP_091410389.1 or WP_091410963.1 or WP_091412048.1 or WP_091413086.1.
- (S)-3-Hydroxytetradecanoyl-CoA + NAD+ → 3-Oxotetradecanoyl-CoA + H+ + NADH in the cytosol. 3-hydroxyacyl-CoA dehydrogenase (3-oxotetradecanoyl-CoA) (EC 1.1.1.35), encoded by WP_091409777.1 or WP_091410963.1 or WP_091412048.1.
- Acetyl-CoA + Tetradecanoyl-CoA (n-C14:0CoA) ⇌ 3-Oxohexadecanoyl-CoA + CoA in the cytosol. Acetyl-CoA C-acyltransferase (tetradecanoyl-CoA) (r) (EC 2.3.1.9), encoded by WP_091414013.1.
- 3-Oxohexadecanoyl-CoA + H+ + NADH ⇌ (S)-3-Hydroxyhexadecanoyl-CoA + NAD+ in the cytosol. 3-hydroxyacyl-CoA dehydrogenase (3-oxohexadecanoyl-CoA) (EC 1.1.1.35), encoded by WP_091410389.1 or WP_091410963.1 or WP_091412048.1 or WP_091413086.1.
- (S)-3-Hydroxyhexadecanoyl-CoA + NAD+ → 3-Oxohexadecanoyl-CoA + H+ + NADH in the cytosol. 3-hydroxyacyl-CoA dehydrogenase (3-oxohexadecanoyl-CoA) (EC 1.1.1.35), encoded by WP_091409777.1 or WP_091410963.1 or WP_091412048.1.
- 3-Oxooctadecanoyl-CoA + CoA ⇌ Acetyl-CoA + Palmitoyl-CoA (n-C16:0CoA) in the cytosol. Acetyl-CoA acyltransferase (hexadecanoyl-CoA), (r), encoded by WP_091414013.1.
- Acetyl-CoA + ATP + Bicarbonate → ADP + H+ + Malonyl-CoA + Phosphate in the cytosol. Acetyl-CoA carboxylase (EC 6.4.1.2), no gene assigned.
- Acyl carrier protein + Malonyl-CoA ⇌ CoA + Malonyl-[acyl-carrier protein] in the cytosol. Malonyl-CoA-ACP transacylase (EC 2.3.1.86), encoded by WP_091413348.1.
- Acetyl-ACP + H+ + Malonyl-[acyl-carrier protein] → Acyl carrier protein + Acetoacetyl-ACP + CO2 in the cytosol. Beta-ketoacyl-ACP synthase (EC 2.3.1.86), encoded by WP_091413351.1.
- Acyl carrier protein + Acetyl-CoA ⇌ Acetyl-ACP + CoA in the cytosol. Acetyl-CoA ACP transacylase (EC 2.3.1.86), encoded by WP_091413351.1 or WP_091413752.1.
- Acetyl-CoA + H+ + Malonyl-[acyl-carrier protein] → Acetoacetyl-ACP + CO2 + CoA in the cytosol. Beta-ketoacyl-ACP synthase (2) (EC 2.3.1.180), encoded by WP_091413351.1 or WP_091413752.1.
- Dodecanoyl-ACP (n-C12:0ACP) + 2 H+ + Malonyl-[acyl-carrier protein] + NADPH → (R)-3-Hydroxytetradecanoyl-[acyl-carrier protein] + Acyl carrier protein + CO2 + NADP+ in the cytosol. 3-hydroxy-myristoyl-ACP synthesis, encoded by WP_091413351.1 and WP_091415749.1.
- H+ + Malonyl-[acyl-carrier protein] → Acetyl-ACP + CO2 in the cytosol. Malonyl-ACP decarboxylase (EC 4.1.1.87), encoded by WP_091413351.1.
- 3-Oxododecanoyl-CoA + CoA → Acetyl-CoA + Decanoyl-CoA (n-C10:0CoA) in the cytosol. Acetyl-CoA C-acyltransferase (decanoyl-CoA) (r) (EC 2.3.1.9), encoded by WP_091414013.1.
- 3-Oxododecanoyl-CoA + H+ + NADH ⇌ (S)-3-Hydroxydodecanoyl-CoA + NAD+ in the cytosol. 3-hydroxyacyl-CoA dehydrogenase (3-oxododecanoyl-CoA) (EC 1.1.1.35), encoded by WP_091410389.1 or WP_091410963.1 or WP_091412048.1 or WP_091413086.1.
- (S)-3-Hydroxydodecanoyl-CoA + NAD+ → 3-Oxododecanoyl-CoA + H+ + NADH in the cytosol. 3-hydroxyacyl-CoA dehydrogenase (3-oxododecanoyl-CoA) (EC 1.1.1.35), encoded by WP_091409777.1 or WP_091410963.1 or WP_091412048.1.
- 3-Oxooctadecanoyl-CoA + H+ + NADH ⇌ (S)-3-Hydroxyoctadecanoyl-CoA + NAD+ in the cytosol. 3-hydroxyacyl-CoA dehydrogenase (3-oxooctadecanoyl-CoA), peroxisomal (EC 1.1.1.35), encoded by WP_091410389.1 or WP_091410963.1 or WP_091412048.1 or WP_091413086.1.
- (S)-3-Hydroxyoctadecanoyl-CoA + NAD+ → 3-Oxooctadecanoyl-CoA + H+ + NADH in the cytosol. 3-hydroxyacyl-CoA dehydrogenase (3-oxooctadecanoyl-CoA) (EC 1.1.1.35), encoded by WP_091410963.1 or WP_091412048.1.

Genes: WP_091413081.1, WP_091414013.1, WP_091417042.1, WP_091414014.1, WP_091415620.1, WP_091413351.1, WP_091413752.1, WP_091410963.1, WP_091413059.1, WP_091415152.1, WP_091412048.1, WP_091410389.1, WP_091413086.1, WP_091409777.1, WP_091415749.1, WP_091413348.1